A KEGG organism pathway
Organism: Exiguobacterium aurantiacum (Prokaryotes > Bacteria > Bacilli > Exiguobacterium)
Derived from the reference map by orthology, which does not show that the pathway is active here.

[Reaction sequence 1]
1) Phosphatidate => CDP-diacylglycerol. CTP + Phosphatidate <=> Diphosphate + CDP-diacylglycerol (R01799, EC 2.7.7.41). Catalysed by phosphatidate cytidylyltransferase: NMQ00_09335.
2) CDP-diacylglycerol => Phosphatidylserine. CDP-diacylglycerol + L-Serine <=> CMP + Phosphatidylserine (R01800, EC 2.7.8.8). Catalysed by CDP-diacylglycerol---serine O-phosphatidyltransferase: pssA (NMQ00_11620).
3) Phosphatidylserine => Phosphatidylethanolamine. Phosphatidylserine <=> Phosphatidylethanolamine + CO2 (R02055, EC 4.1.1.65). Catalysed by phosphatidylserine decarboxylase: NMQ00_11520.

[Further reactions]
  1,2-Diacyl-sn-glycerol => Phosphatidate. ATP + 1,2-Diacyl-sn-glycerol <=> ADP + Phosphatidate (R02240, EC 2.7.1.107). Catalysed by diacylglycerol kinase (ATP): NMQ00_06170; diacylglycerol kinase (ATP): NMQ00_04135.
  sn-Glycero-3-phosphocholine => sn-Glycerol 3-phosphate + Choline. sn-Glycero-3-phosphocholine + H2O <=> Choline + sn-Glycerol 3-phosphate (R01030, EC 3.1.4.46). Catalysed by glycerophosphoryl diester phosphodiesterase: NMQ00_02580, NMQ00_07625.
  sn-Glycerol 3-phosphate <=> Glycerone phosphate. sn-Glycerol 3-phosphate + NAD+ <=> Glycerone phosphate + NADH + H+ (R00842, EC 1.1.1.94). Catalysed by glycerol-3-phosphate dehydrogenase (NAD(P)+): NMQ00_09120.
  1-Acyl-sn-glycerol 3-phosphate => Phosphatidate. Phosphatidate + CoA <=> 1-Acyl-sn-glycerol 3-phosphate + Acyl-CoA (R02241, EC 2.3.1.51). Catalysed by 1-acyl-sn-glycerol-3-phosphate acyltransferase: NMQ00_09135, NMQ00_12445.
  sn-Glycerol 1-phosphate => Heptaprenylglyceryl phosphate. sn-Glycerol 1-phosphate + all-trans-Heptaprenyl diphosphate <=> Heptaprenylglyceryl phosphate + Diphosphate (R12699, EC 2.5.1.-). Catalysed by heptaprenylglyceryl phosphate synthase: NMQ00_13090.
  Heptaprenylglycerol => Diacetylheptaprenylglycerol. Heptaprenylglycerol + 2 Acetyl-CoA <=> Diacetylheptaprenylglycerol + 2 CoA (R12701, EC 2.3.1.-). Catalysed by heptaprenylglycerol acetyltransferase: NMQ00_04800.
  sn-Glycerol 3-phosphate <=> Glycerone phosphate. sn-Glycerol 3-phosphate + NADP+ <=> Glycerone phosphate + NADPH + H+ (R00844, EC 1.1.1.94). Catalysed by glycerol-3-phosphate dehydrogenase (NAD(P)+): NMQ00_09120.
  sn-Glycerol 3-phosphate <=> Glycerone phosphate. sn-Glycerol 3-phosphate + FAD <=> Glycerone phosphate + FADH2 (R00848, EC 1.1.5.3). Catalysed by glycerol-3-phosphate dehydrogenase: NMQ00_02195.
  sn-Glycerol 3-phosphate => 1-Acyl-sn-glycerol 3-phosphate. Acyl phosphate + sn-Glycerol 3-phosphate <=> 1-Acyl-sn-glycerol 3-phosphate + Orthophosphate (R12241, EC 2.3.1.275). Catalysed by acyl phosphate:glycerol-3-phosphate acyltransferase: plsY (NMQ00_07250).
  sn-Glycero-3-phosphoethanolamine => Ethanolamine + sn-Glycerol 3-phosphate. sn-Glycero-3-phosphoethanolamine + H2O <=> Ethanolamine + sn-Glycerol 3-phosphate (R01470, EC 3.1.4.46). Catalysed by glycerophosphoryl diester phosphodiesterase: NMQ00_02580, NMQ00_07625.
  CDP-diacylglycerol => Phosphatidylglycerophosphate. CDP-diacylglycerol + sn-Glycerol 3-phosphate <=> CMP + Phosphatidylglycerophosphate (R01801, EC 2.7.8.5). Catalysed by CDP-diacylglycerol---glycerol-3-phosphate 3-phosphatidyltransferase: pgsA (NMQ00_07010).
  Phosphatidylglycerol => Cardiolipin. 2 Phosphatidylglycerol <=> Cardiolipin + Glycerol (R07390, EC 2.7.8.-). Catalysed by cardiolipin synthase A/B: cls (NMQ00_02040), cls (NMQ00_07850), cls (NMQ00_08350), cls (NMQ00_10345).

This pathway is Glycerophospholipid metabolism - Exiguobacterium aurantiacum.
KEGG pathway eaur00564
Class: Metabolism > Lipid metabolism

[Modules complete in this genome]
  Phosphatidylethanolamine (PE) biosynthesis, PA => PS => PE (M00093)
